Organism: Pelagibacterium lacus. Proteins placed by automatic annotation (unreviewed entries).

Sub-pathway: dUMP from dCTP (dUTP route)
Step 2 of 2: dUTP diphosphatase (EC 3.6.1.23). Genes: dut (DVH29_06595, A0A369W608)
  dUTP + H2O = dUMP + diphosphate + H(+) [RHEA:10248]

Pathway: dUMP biosynthesis (pyrimidine metabolism) in Pelagibacterium lacus.
